# Carbohydrate metabolism > sucrose metabolism > biosynthesis

Organism: Phyllostachys edulis
Source: MapMan bin assignment (PLAZA 5.0)

Carbohydrate metabolism > sucrose metabolism > biosynthesis > cytosolic triose-phosphate isomerase (2):
PH02Gene04071, PH02Gene28763

Carbohydrate metabolism > sucrose metabolism > biosynthesis > cytosolic fructose-bisphosphate aldolase (4):
- PH02Gene09444
- PH02Gene16146
- PH02Gene13607
- PH02Gene13951

Carbohydrate metabolism > sucrose metabolism > biosynthesis > cytosolic fructose-1,6-bisphosphatase (3):
PH02Gene24076, PH02Gene20137, PH02Gene38194

Carbohydrate metabolism > sucrose metabolism > biosynthesis > cytosolic phosphoglucose isomerase (2):
PH02Gene13448, PH02Gene23381

Carbohydrate metabolism > sucrose metabolism > biosynthesis > cytosolic phosphoglucomutase (2):
- PH02Gene09907
- PH02Gene35802

Carbohydrate metabolism > sucrose metabolism > biosynthesis > cytosolic UDP-glucose pyrophosphorylase (2):
PH02Gene05641, PH02Gene30298

Carbohydrate metabolism > sucrose metabolism > biosynthesis > sucrose-phosphate synthase (10):
- PH02Gene04786
- PH02Gene05747
- PH02Gene07232
- PH02Gene07829
- PH02Gene11187
- PH02Gene13886
- PH02Gene30638
- PH02Gene37903
- PH02Gene40324
- PH02Gene48496

Carbohydrate metabolism > sucrose metabolism > biosynthesis > sucrose-phosphate phosphatase (3):
- PH02Gene17386
- PH02Gene19045
- PH02Gene29702

Identifier: 3.1.2
Parent bin: Carbohydrate metabolism > sucrose metabolism
Child terms with annotated genes: Carbohydrate metabolism > sucrose metabolism > biosynthesis > cytosolic triose-phosphate isomerase (2); Carbohydrate metabolism > sucrose metabolism > biosynthesis > cytosolic fructose-bisphosphate aldolase (4); Carbohydrate metabolism > sucrose metabolism > biosynthesis > cytosolic fructose-1,6-bisphosphatase (3); Carbohydrate metabolism > sucrose metabolism > biosynthesis > cytosolic phosphoglucose isomerase (2); Carbohydrate metabolism > sucrose metabolism > biosynthesis > cytosolic phosphoglucomutase (2); Carbohydrate metabolism > sucrose metabolism > biosynthesis > cytosolic UDP-glucose pyrophosphorylase (2); Carbohydrate metabolism > sucrose metabolism > biosynthesis > sucrose-phosphate synthase (10); Carbohydrate metabolism > sucrose metabolism > biosynthesis > sucrose-phosphate phosphatase (3)
